Organism: Nocardia donostiensis. Proteins placed by automatic annotation (unreviewed entries).

Sub-pathway: ADP-L-glycero-beta-D-manno-heptose from D-glycero-beta-D-manno-heptose 7-phosphate
Step 1 of 4: D-glycero-beta-D-manno-heptose-7-phosphate kinase (EC 2.7.1.167); D-glycero-beta-D-manno-heptose 1-phosphate adenylyltransferase (EC 2.7.7.70). Genes: hldE (B0T46_09865, A0A1V2TH62)
  D-glycero-beta-D-manno-heptose 7-phosphate + ATP = D-glycero-beta-D-manno-heptose 1,7-bisphosphate + ADP + H(+) [RHEA:27473]
  D-glycero-beta-D-manno-heptose 1-phosphate + ATP + H(+) = ADP-D-glycero-beta-D-manno-heptose + diphosphate [RHEA:27465]

Pathway: ADP-L-glycero-beta-D-manno-heptose biosynthesis (nucleotide-sugar biosynthesis) in Nocardia donostiensis.
